A KEGG organism pathway
Organism: Sphingomonas paeninsulae (Prokaryotes > Bacteria > Alphaproteobacteria > Sphingomonas)
Genes are placed on KEGG's reference pathway by orthology. The organism may not use every step.

[Genes]
- D3Y57_06830: 5-formyltetrahydrofolate cyclo-ligase [K01934; EC 6.3.3.2]
- D3Y57_13045: dihydrofolate reductase [K00287; EC 1.5.1.3]
- D3Y57_08355: serine hydroxymethyltransferase [K00600; EC 2.1.2.1]
- D3Y57_13050: thymidylate synthase [K00560; EC 2.1.1.45]
- D3Y57_17575: 5-methyltetrahydrofolate--homocysteine methyltransferase [K00548; EC 2.1.1.13]
- metH (D3Y57_17580): methionine synthase [K00548; EC 2.1.1.13]

The pathway described above: Folate transport and metabolism - Sphingomonas paeninsulae
KEGG pathway spha04981
Class: Organismal Systems > Digestive system
